# Cysteine and methionine metabolism - Vreelandella olivaria
KEGG pathway hol00270
Organism: Vreelandella olivaria (Prokaryotes > Bacteria > other Gammaproteobacteria > Vreelandella)
Projected from a reference pathway through KEGG orthologs, so not all of it need apply to this organism.
Class: Metabolism > Amino acid metabolism

Cysteine and methionine are sulfur-containing amino acids. Cysteine is synthesized from serine through different pathways in different organism groups. In bacteria and plants, cysteine is converted from serine (via acetylserine) by transfer of hydrogen sulfide. In animals, methionine-derived homocysteine is used as sulfur source and its condensation product with serine (cystathionine) is converted to cysteine. Cysteine is metabolized to pyruvate in multiple routes. Methionine is an essential amino acid, which animals cannot synthesize. In bacteria and plants, methionine is synthesized from aspartate. S-Adenosylmethionine (SAM), synthesized from methionine and ATP, is a methyl group donor in many important transfer reactions including DNA methylation for regulation of gene expression. SAM may also be used to regenerate methionine in the methionine salvage pathway.

[Methionine biosynthesis, aspartate => homoserine => methionine (module M00017, complete in this genome)]
1) L-Aspartate => 4-Phospho-L-aspartate. ATP + L-Aspartate <=> ADP + 4-Phospho-L-aspartate (R00480, EC 2.7.2.4). Catalysed by aspartate kinase: HORIV_11060.
2) 4-Phospho-L-aspartate => L-Aspartate 4-semialdehyde. L-Aspartate 4-semialdehyde + Orthophosphate + NADP+ <=> 4-Phospho-L-aspartate + NADPH + H+ (R02291, EC 1.2.1.11). Catalysed by aspartate-semialdehyde dehydrogenase: asd-1 (HORIV_31660).
3) L-Aspartate 4-semialdehyde <=> L-Homoserine. L-Homoserine + NAD+ <=> L-Aspartate 4-semialdehyde + NADH + H+ (R01773, EC 1.1.1.3). Catalysed by homoserine dehydrogenase: HORIV_06360. Alternatively: L-Homoserine + NADP+ <=> L-Aspartate 4-semialdehyde + NADPH + H+ (R01775, EC 1.1.1.3). Catalysed by homoserine dehydrogenase: HORIV_06360.
4) L-Homoserine <=> O-Succinyl-L-homoserine. Succinyl-CoA + L-Homoserine <=> CoA + O-Succinyl-L-homoserine (R01777, EC 2.3.1.46). Catalysed by homoserine O-acetyltransferase/O-succinyltransferase: HORIV_10290, HORIV_05070.
5) O-Succinyl-L-homoserine => L-Cystathionine. O-Succinyl-L-homoserine + L-Cysteine <=> L-Cystathionine + Succinate (R03260, EC 2.5.1.48). Catalysed by cystathionine gamma-synthase: HORIV_43320.
6) From the product of step 3: L-Homoserine => O-Phospho-L-homoserine. Reaction R01771. No gene is listed for this step.
7) O-Phospho-L-homoserine => L-Cystathionine. Reaction R13363. No gene is listed for this step.
8) L-Cystathionine => L-Homocysteine. L-Cystathionine + H2O <=> L-Homocysteine + Ammonia + Pyruvate (R01286, EC 4.4.1.13). Catalysed by cysteine-S-conjugate beta-lyase: HORIV_05840.
9) L-Homocysteine => L-Methionine. 5-Methyltetrahydrofolate + L-Homocysteine <=> Tetrahydrofolate + L-Methionine (R00946, EC 2.1.1.13). Catalysed by 5-methyltetrahydrofolate--homocysteine methyltransferase: HORIV_36200, HORIV_36210. Alternatively: 5-Methyltetrahydropteroyltri-L-glutamate + L-Homocysteine <=> Tetrahydropteroyltri-L-glutamate + L-Methionine (R04405, EC 2.1.1.14). Catalysed by 5-methyltetrahydropteroyltriglutamate--homocysteine methyltransferase: metE (HORIV_55760).

[Methionine salvage pathway (module M00034, partly present)]
1) L-Methionine => S-Adenosyl-L-methionine. Orthophosphate + Diphosphate + S-Adenosyl-L-methionine <=> ATP + L-Methionine + H2O (R00177, EC 2.5.1.6). Catalysed by S-adenosylmethionine synthetase: HORIV_05400.
2) S-Adenosyl-L-methionine => S-Adenosylmethioninamine. S-Adenosyl-L-methionine + H+ <=> S-Adenosylmethioninamine + CO2 (R00178, EC 4.1.1.50). Catalysed by S-adenosylmethionine decarboxylase: HORIV_51740.
3) S-Adenosylmethioninamine => 5'-Methylthioadenosine. S-Adenosylmethioninamine + Putrescine <=> 5'-Methylthioadenosine + Spermidine (R01920, EC 2.5.1.16). Catalysed by spermidine synthase: HORIV_68640.
4) 5'-Methylthioadenosine => 5-Methylthio-D-ribose. 5'-Methylthioadenosine + H2O <=> Adenine + 5-Methylthio-D-ribose (R01401, EC 3.2.2.9). Catalysed by adenosylhomocysteine nucleosidase: mtnN (HORIV_37190).
5) 5-Methylthio-D-ribose => S-Methyl-5-thio-D-ribose 1-phosphate. ATP + 5-Methylthio-D-ribose <=> ADP + S-Methyl-5-thio-D-ribose 1-phosphate (R04143, EC 2.7.1.100). Catalysed by 5-methylthioribose kinase: mtnK (HORIV_60240).
  Alternative to steps 4-5: 5'-Methylthioadenosine => S-Methyl-5-thio-D-ribose 1-phosphate. 5'-Methylthioadenosine + Orthophosphate <=> Adenine + S-Methyl-5-thio-D-ribose 1-phosphate (R01402, EC 2.4.2.28). Catalysed by purine-nucleoside/S-methyl-5'-thioadenosine phosphorylase / adenosine deaminase: HORIV_57470.
6) S-Methyl-5-thio-D-ribose 1-phosphate <=> S-Methyl-5-thio-D-ribulose 1-phosphate (R04420, EC 5.3.1.23). Catalysed by methylthioribose-1-phosphate isomerase: mtnA (HORIV_60170).
7) S-Methyl-5-thio-D-ribulose 1-phosphate => 2,3-Diketo-5-methylthiopentyl-1-phosphate. Reaction R07392. No gene is listed for this step.
8) 2,3-Diketo-5-methylthiopentyl-1-phosphate => 2-Hydroxy-3-keto-5-methylthiopentenyl-1-phosphate. Reaction R07393. No gene is listed for this step.
9) 2-Hydroxy-3-keto-5-methylthiopentenyl-1-phosphate => 1,2-Dihydroxy-5-(methylthio)pent-1-en-3-one. Reaction R07394. No gene is listed for this step.
  Alternative to steps 8-9: 2,3-Diketo-5-methylthiopentyl-1-phosphate => 1,2-Dihydroxy-5-(methylthio)pent-1-en-3-one. 2,3-Diketo-5-methylthiopentyl-1-phosphate + H2O <=> 1,2-Dihydroxy-5-(methylthio)pent-1-en-3-one + Orthophosphate (R07395, EC 3.1.3.77). Catalysed by enolase-phosphatase E1: mtnC (HORIV_60200).
10) 1,2-Dihydroxy-5-(methylthio)pent-1-en-3-one => 4-Methylthio-2-oxobutanoic acid. 1,2-Dihydroxy-5-(methylthio)pent-1-en-3-one + Oxygen <=> 4-Methylthio-2-oxobutanoic acid + Formate (R07364, EC 1.13.11.54). Catalysed by 1,2-dihydroxy-3-keto-5-methylthiopentene dioxygenase: HORIV_60210.
11) 4-Methylthio-2-oxobutanoic acid => L-Methionine. Reaction R07396 or R12507. No gene is listed for this step.

[Cysteine biosynthesis, methionine => cysteine (module M00609, partly present)]
1) L-Methionine => S-Adenosyl-L-methionine. Reaction R00177 (HORIV_05400), as in step 1 of module M00034.
2) S-Adenosyl-L-methionine => S-Adenosyl-L-homocysteine. Reaction R10404. No gene is listed for this step.
3) S-Adenosyl-L-homocysteine => S-Ribosyl-L-homocysteine. S-Adenosyl-L-homocysteine + H2O <=> S-Ribosyl-L-homocysteine + Adenine (R00194, EC 3.2.2.9). Catalysed by adenosylhomocysteine nucleosidase: mtnN.
4) S-Ribosyl-L-homocysteine => L-Homocysteine. S-Ribosyl-L-homocysteine <=> (S)-4,5-Dihydroxypentane-2,3-dione + L-Homocysteine (R01291, EC 4.4.1.21). Catalysed by S-ribosylhomocysteine lyase: luxS (HORIV_52350).
5) L-Homocysteine => L-Cystathionine. Reaction R10305. No gene is listed for this step.
6) L-Cystathionine <=> L-Cysteine. Reaction R01001. No gene is listed for this step.

[Further reactions]
  S-Adenosyl-L-methionine => S-Adenosyl-L-homocysteine. S-Adenosyl-L-methionine + DNA cytosine <=> S-Adenosyl-L-homocysteine + 5-Methylcytosine in DNA (R04858, EC 2.1.1.37). Catalysed by DNA (cytosine-5)-methyltransferase 1: HORIV_04570, HORIV_04580.
  L-Serine <=> O-Acetyl-L-serine. L-Serine + Acetyl-CoA <=> O-Acetyl-L-serine + CoA (R00586, EC 2.3.1.30). Catalysed by serine O-acetyltransferase: cysE (HORIV_09500).
  Methanethiol => L-Methionine. O-Acetyl-L-homoserine + Methanethiol <=> L-Methionine + Acetate (R00651, EC 2.5.1.49). Catalysed by O-acetylhomoserine (thiol)-lyase: HORIV_65620.
  1,2-Dihydroxy-5-(methylthio)pent-1-en-3-one => 3-(Methylthio)propanoate. 1,2-Dihydroxy-5-(methylthio)pent-1-en-3-one + Oxygen <=> 3-(Methylthio)propanoate + Formate + CO (R07363, EC 1.13.11.53). Catalysed by 1,2-dihydroxy-3-keto-5-methylthiopentene dioxygenase: HORIV_60210.
  L-Homocysteine => L-Methionine. S-Methyl-L-methionine + L-Homocysteine <=> 2 L-Methionine (R11063, EC 2.1.1.10). Catalysed by homocysteine S-methyltransferase: HORIV_46950, HORIV_46960.
  L-Homoserine => O-Acetyl-L-homoserine. Acetyl-CoA + L-Homoserine <=> CoA + O-Acetyl-L-homoserine (R01776, EC 2.3.1.31). Catalysed by homoserine O-acetyltransferase/O-succinyltransferase: HORIV_10290, HORIV_05070.
  O-Acetyl-L-homoserine => L-Homocysteine. O-Acetyl-L-homoserine + Hydrogen sulfide <=> L-Homocysteine + Acetate (R01287, EC 2.5.1.49). Catalysed by O-acetylhomoserine (thiol)-lyase: HORIV_65620.
  O-Acetyl-L-homoserine => L-Homocysteine. O-Acetyl-L-homoserine + Thiosulfate + Thioredoxin + H+ <=> L-Homocysteine + Sulfite + Thioredoxin disulfide + Acetate (R02026). Catalysed by cystathionine gamma-synthase: HORIV_43320; O-acetylhomoserine (thiol)-lyase: HORIV_65620.
  O-Acetyl-L-homoserine => L-Cystathionine. O-Acetyl-L-homoserine + L-Cysteine <=> L-Cystathionine + Acetate (R03217, EC 2.5.1.48). Catalysed by cystathionine gamma-synthase: HORIV_43320.
  O-Succinyl-L-homoserine => 2-Oxobutanoate. O-Succinyl-L-homoserine + H2O <=> 2-Oxobutanoate + Succinate + Ammonia (R00999, EC 2.5.1.48). Catalysed by cystathionine gamma-synthase: HORIV_43320.
  2-Oxobutanoate <=> (S)-2-Aminobutanoate. (S)-2-Aminobutanoate + 2-Oxoglutarate <=> 2-Oxobutanoate + L-Glutamate (R10991, EC 2.6.1.42). Catalysed by branched-chain amino acid aminotransferase: HORIV_09840, HORIV_07930, HORIV_07940.
  (S)-2-Aminobutanoate => gamma-L-Glutamyl-L-2-aminobutyrate. ATP + L-Glutamate + (S)-2-Aminobutanoate <=> ADP + Orthophosphate + gamma-L-Glutamyl-L-2-aminobutyrate (R10993, EC 6.3.2.2). Catalysed by glutamate---cysteine ligase: HORIV_22040.
  gamma-L-Glutamyl-L-2-aminobutyrate => Ophthalmate. ATP + gamma-L-Glutamyl-L-2-aminobutyrate + Glycine <=> ADP + Orthophosphate + Ophthalmate (R10994, EC 6.3.2.3). Catalysed by glutathione synthase: HORIV_00670.
  O-Succinyl-L-homoserine => L-Homocysteine. O-Succinyl-L-homoserine + Hydrogen sulfide <=> L-Homocysteine + Succinate (R01288, EC 2.5.1.48, 2.5.1.-). Catalysed by cystathionine gamma-synthase: HORIV_43320; O-succinylhomoserine sulfhydrylase: HORIV_31880.
  L-Cysteine <=> Pyruvate. L-Cysteine + H2O <=> Hydrogen sulfide + Pyruvate + Ammonia (R00782, EC 4.4.1.13). Catalysed by cysteine-S-conjugate beta-lyase: HORIV_05840.
  Mercaptopyruvate => Pyruvate. Mercaptopyruvate + Thioredoxin <=> Hydrogen sulfide + Pyruvate + Thioredoxin disulfide (R03105, EC 2.8.1.2). Catalysed by thiosulfate/3-mercaptopyruvate sulfurtransferase: HORIV_25150.
  L-Cysteine <=> D-Cysteine (R00903, EC 5.1.1.10). Catalysed by amino-acid racemase: HORIV_18020.
  L-Cystine => Thiocysteine. L-Cystine + H2O <=> Pyruvate + Ammonia + Thiocysteine (R02408, EC 4.4.1.13). Catalysed by cysteine-S-conjugate beta-lyase: HORIV_05840.
  L-Serine => Dehydroalanine. L-Serine <=> Dehydroalanine + H2O (R00590, EC 4.3.1.17). Catalysed by L-serine dehydratase: HORIV_66150, HORIV_51320.
  3-Phosphonooxypyruvate <=> 3-Phospho-D-glycerate. 3-Phospho-D-glycerate + NAD+ <=> 3-Phosphonooxypyruvate + NADH + H+ (R01513, EC 1.1.1.95). Catalysed by D-3-phosphoglycerate dehydrogenase / 2-oxoglutarate reductase: serA (HORIV_68500), HORIV_48380.
  1-Aminocyclopropane-1-carboxylate => 2-Oxobutanoate. 1-Aminocyclopropane-1-carboxylate + H2O <=> 2-Oxobutanoate + Ammonia (R00997, EC 3.5.99.7). Catalysed by 1-aminocyclopropane-1-carboxylate deaminase: acdS (HORIV_64580).
  O-Acetyl-L-serine => S-Sulfo-L-cysteine. O-Acetyl-L-serine + Thiosulfate <=> S-Sulfo-L-cysteine + Acetate (R03132, EC 2.5.1.144). Catalysed by S-sulfo-L-cysteine synthase (O-acetyl-L-serine-dependent): HORIV_28040.
  L-Methionine S-oxide => L-Methionine. L-Methionine + Thioredoxin disulfide + H2O <=> L-Methionine S-oxide + Thioredoxin (R02025, EC 1.8.4.14). Catalysed by L-methionine (R)-S-oxide reductase: HORIV_32190.
  (2R)-3-Sulfolactate <=> 3-Sulfopyruvate. (2R)-3-Sulfolactate + NAD+ <=> 3-Sulfopyruvate + NADH + H+ (R07136, EC 1.1.1.37). Catalysed by malate dehydrogenase: mdh (HORIV_22350).

[Compounds on the reference map, across all species]
S-Adenosyl-L-methionine; S-Adenosyl-L-homocysteine; Pyruvate; L-Alanine; L-Aspartate; Glutathione; Sulfate; L-Serine; L-Methionine; Sulfite; L-Cysteine; 2-Oxobutanoate; L-Homocysteine; 5'-Methylthioadenosine; 3-Phospho-D-glycerate; L-Homoserine; Hydrogen sulfide; Methanethiol; L-Aspartate 4-semialdehyde; L-Cystine; L-Cysteate; 3-Sulfino-L-alanine; D-Cysteine; Mercaptopyruvate; O-Acetyl-L-serine; O-Phospho-L-serine; O-Acetyl-L-homoserine; O-Phospho-L-homoserine; O-Succinyl-L-homoserine; S-Adenosylmethioninamine; 4-Methylthio-2-oxobutanoic acid; 1-Aminocyclopropane-1-carboxylate; L-Homocystine; Thiocysteine; Dehydroalanine; L-Cystathionine; (S)-2-Aminobutanoate; L-Methionine S-oxide; 4-Phospho-L-aspartate; 5-Methylthio-D-ribose; N-Formylmethionine; 3-Phosphonooxypyruvate; S-Inosyl-L-homocysteine; S-Ribosyl-L-homocysteine; S-Methyl-5-thio-D-ribose 1-phosphate; S-Methyl-5-thio-D-ribulose 1-phosphate; Nicotianamine; Aminoacyl-L-methionine; S-Glutathionyl-L-cysteine; 3-Sulfinylpyruvate; 3-Sulfopyruvate; 3-Mercaptolactate; S-Sulfo-L-cysteine; Ethylene; 3-(Methylthio)propanoate; Sulfur dioxide; 1-Deoxy-D-xylulose 5-phosphate; HSO3-; (S)-3-Sulfolactate; (2R)-3-Sulfolactate; 1,2-Dihydroxy-5-(methylthio)pent-1-en-3-one; 2,3-Diketo-5-methylthiopentyl-1-phosphate; 2-Hydroxy-3-keto-5-methylthiopentenyl-1-phosphate; N-Acyl-L-homoserine lactone; 5'-S-Methyl-5'-thioinosine; gamma-L-Glutamyl-L-2-aminobutyrate; Ophthalmate; S-Methyl-1-thio-D-xylulose 5-phosphate

[Modules complete in this genome]
  Methionine biosynthesis, aspartate => homoserine => methionine (M00017)

[Related pathways]
  Glycolysis / Gluconeogenesis; Alanine, aspartate and glutamate metabolism; Glycine, serine and threonine metabolism; Valine, leucine and isoleucine biosynthesis; Taurine and hypotaurine metabolism; Glutathione metabolism; Pyruvate metabolism; Propanoate metabolism; Pantothenate and CoA biosynthesis; Terpenoid backbone biosynthesis; Sulfur metabolism
